Glycerophospholipid metabolism in Candidatus Arthromitus sp. SFB-rat-Yit
Subsystem of KBase model GCF_000283555.1, a genome-scale metabolic model of Candidatus Arthromitus sp. SFB-rat-Yit. It holds 84 reactions and 8 genes.
The model file names no subsystems; reactions are grouped by the subsystem or pathway that their identifiers have in BiGG, VMH, KEGG or MetaCyc, so a group may be only a fragment of its pathway.

1. Lysophospholipase L1 (2-acylglycerophosphoethanolamine, n-C16:1) (periplasm), EC 3.1.1.5
   H2O + 1-Acyl-sn-glycero-3-phosphoethanolamine hexadec-9-enoyl ⇌ H+ + Glycerophosphoethanolamine + hexadecenoate  (cytosol)
   Genes: RATSFB_RS06160

2. Lysophospholipase L2 (2-acylglycerophosphoethanolamine, n-C12:0), EC 3.1.1.5
   H2O + 2-Acyl-sn-glycero-3-phosphoethanolamine dodecanoyl ⇌ H+ + Glycerophosphoethanolamine + ddca  (cytosol)
   Genes: RATSFB_RS06160

3. Lysophospholipase L1 (2-acylglycerophosphoethanolamine, n-C18:1) (periplasm), EC 3.1.1.5
   H2O + L-2-Lysophosphatidylethanolamine ⇌ H+ + Glycerophosphoethanolamine + octadecenoate  (cytosol)
   Genes: RATSFB_RS06160

4. Lysophospholipase L2 (2-acylglycerophosphoethanolamine, n-C16:0), EC 3.1.1.5
   H2O + 2-Acyl-sn-glycero-3-phosphoethanolamine (n-C16:0) ⇌ H+ + Palmitate + Glycerophosphoethanolamine  (cytosol)
   Genes: RATSFB_RS06160

5. Lysophospholipase L1 (2-acylglycerophosphotidate, n-C16:0) (periplasm), EC 3.1.1.5
   H2O + 1-hexadecanoyl-sn-glycerol 3-phosphate ⇌ 2 H+ + Glycerol-3-phosphate + Palmitate  (cytosol)
   Genes: RATSFB_RS06160

6. Lysophospholipase L2 (2-acylglycerophosphotidate, n-C12:0), EC 3.1.1.5
   H2O + 2-dodecanoyl-sn-glycerol 3-phosphate ⇌ 2 H+ + Glycerol-3-phosphate + ddca  (cytosol)
   Genes: RATSFB_RS06160

7. Lysophospholipase L1 (2-acylglycerophosphotidate, n-C12:0) (periplasm), EC 3.1.1.5
   H2O + 1-dodecanoyl-sn-glycerol 3-phosphate ⇌ H+ + Glycerol-3-phosphate + ddca  (cytosol)
   Genes: RATSFB_RS06160

8. Lysophospholipase L2 (2-acylglycerophosphotidate, n-C18:1), EC 3.1.1.5
   H2O + 2-octadec-11-enoyl-sn-glycerol 3-phosphate ⇌ 2 H+ + Glycerol-3-phosphate + octadecenoate  (cytosol)
   Genes: RATSFB_RS06160

9. Lysophospholipase L1 (2-acylglycerophosphotidate, n-C18:1) (periplasm), EC 3.1.1.5
   H2O + 1-octadec-11-enoyl-sn-glycerol 3-phosphate ⇌ 2 H+ + Glycerol-3-phosphate + octadecenoate  (cytosol)
   Genes: RATSFB_RS06160

10. sn-Glycerol-3-phosphate:NADP+ 2-oxidoreductase, EC 1.1.1.94
   NADP + Glycerol-3-phosphate ⇌ NADPH + H+ + Glycerone-phosphate  (cytosol)
   Genes: RATSFB_RS03610

11. sn-Glycerol-3-phosphate:NAD+ 2-oxidoreductase, EC 1.1.1.8, 1.1.1.94
   NAD + Glycerol-3-phosphate ⇌ NADH + H+ + Glycerone-phosphate  (cytosol)
   Genes: RATSFB_RS03610

12. glycerol-3-phosphate acyltransferase (C18:0), EC 2.3.1.15
   H+ + Glycerol-3-phosphate + Octadecanoyl-ACP → ACP + 1-octadecanoyl-sn-glycerol 3-phosphate  (cytosol)
   Genes: RATSFB_RS02890

13. Lysophospholipase L1 (2-acylglycerophosphotidate, n-C18:0) (periplasm), EC 3.1.1.5
   H2O + 1-octadecanoyl-sn-glycerol 3-phosphate ⇌ H+ + Glycerol-3-phosphate + ocdca  (cytosol)
   Genes: RATSFB_RS06160

14. Phosphatidylglycerol synthase (n-C16:0), EC 2.7.8.5
   Glycerol-3-phosphate + CDP-1,2-dihexadecanoylglycerol ⇌ CMP + Phosphatidylglycerophosphate dihexadecanoyl  (cytosol)
   Genes: RATSFB_RS03390

15. Phosphatidylglycerol synthase (n-C18:1), EC 2.7.8.5
   Glycerol-3-phosphate + CDP-1,2-dioctadec-11-enoylglycerol ⇌ CMP + Phosphatidylglycerophosphate dioctadec-11-enoyl  (cytosol)
   Genes: RATSFB_RS03390

16. Lysophospholipase L2 (2-acylglycerophosphotidate, n-C18:0), EC 3.1.1.5
   H2O + 2-octadecanoyl-sn-glycerol 3-phosphate ⇌ 2 H+ + Glycerol-3-phosphate + ocdca  (cytosol)
   Genes: RATSFB_RS06160

17. Lysophospholipase L2 (2-acylglycerophosphotidate, n-C16:1), EC 3.1.1.5
   H2O + 2-hexadec-9-enoyl-sn-glycerol 3-phosphate ⇌ 2 H+ + Glycerol-3-phosphate + hexadecenoate  (cytosol)
   Genes: RATSFB_RS06160

18. glycerol-3-phosphate acyltransferase (C12:0), EC 2.3.1.15
   Glycerol-3-phosphate + Dodecanoyl-ACP → ACP + 1-dodecanoyl-sn-glycerol 3-phosphate  (cytosol)
   Genes: RATSFB_RS02890

19. 1-tetradecanoyl-sn-glycerol 3-phosphate O-acyltransferase (n-C12:0), EC 2.3.1.51
   H+ + Dodecanoyl-ACP + 1-dodecanoyl-sn-glycerol 3-phosphate → ACP + 1,2-didodecanoyl-sn-glycerol 3-phosphate  (cytosol)
   Genes: RATSFB_RS06070 and RATSFB_RS05570

20. CDP-diacylglycerol synthetase (n-C12:0), EC 2.7.7.41
   CTP + 1,2-didodecanoyl-sn-glycerol 3-phosphate ⇌ PPi + H+ + CDP-1,2-didodecanoylglycerol  (cytosol)
   Genes: RATSFB_RS03285

21. Phosphatidylglycerol synthase (n-C12:0), EC 2.7.8.5
   Glycerol-3-phosphate + CDP-1,2-didodecanoylglycerol ⇌ CMP + Phosphatidylglycerophosphate didodecanoyl  (cytosol)
   Genes: RATSFB_RS03390

22. diacylglycerol kinase (n-C12:0), EC 2.7.1.107
   ATP + 1,2-Diacyl-sn-glycerol didodecanoyl ⇌ ADP + 1,2-didodecanoyl-sn-glycerol 3-phosphate  (cytosol)
   Genes: RATSFB_RS02420

23. Phosphatidylglycerol synthase (n-C18:0), EC 2.7.8.5
   Glycerol-3-phosphate + CDP-1,2-dioctadecanoylglycerol ⇌ CMP + Phosphatidylglycerophosphate dioctadecanoyl  (cytosol)
   Genes: RATSFB_RS03390

24. Lysophospholipase L2 (2-acylglycerophosphotidate, n-C16:0), EC 3.1.1.5
   H2O + 2-hexadecanoyl-sn-glycerol 3-phosphate ⇌ 2 H+ + Glycerol-3-phosphate + Palmitate  (cytosol)
   Genes: RATSFB_RS06160

25. glycerol-3-phosphate acyltransferase (C14:0), EC 2.3.1.15
   Glycerol-3-phosphate + Myristoyl-ACP → ACP + 1-tetradecanoyl-sn-glycerol 3-phosphate  (cytosol)
   Genes: RATSFB_RS02890

26. 1-tetradecanoyl-sn-glycerol 3-phosphate O-acyltransferase (n-C14:0), EC 2.3.1.51
   H+ + Myristoyl-ACP + 1-tetradecanoyl-sn-glycerol 3-phosphate → ACP + 1,2-ditetradecanoyl-sn-glycerol 3-phosphate  (cytosol)
   Genes: RATSFB_RS06070 and RATSFB_RS05570

27. CDP-diacylglycerol synthetase (n-C14:0), EC 2.7.7.41
   CTP + 1,2-ditetradecanoyl-sn-glycerol 3-phosphate ⇌ PPi + H+ + CDP-1,2-ditetradecanoylglycerol  (cytosol)
   Genes: RATSFB_RS03285

28. Phosphatidylglycerol synthase (n-C14:0), EC 2.7.8.5
   Glycerol-3-phosphate + CDP-1,2-ditetradecanoylglycerol ⇌ CMP + Phosphatidylglycerophosphate ditetradecanoyl  (cytosol)
   Genes: RATSFB_RS03390

29. diacylglycerol kinase (n-C14:0), EC 2.7.1.107
   ATP + 1,2-Diacyl-sn-glycerol ditetradecanoyl ⇌ ADP + 1,2-ditetradecanoyl-sn-glycerol 3-phosphate  (cytosol)
   Genes: RATSFB_RS02420

30. Lysophospholipase L1 (2-acylglycerophosphotidate, n-C14:0) (periplasm), EC 3.1.1.5
   H2O + 1-tetradecanoyl-sn-glycerol 3-phosphate ⇌ H+ + Glycerol-3-phosphate + Myristic acid  (cytosol)
   Genes: RATSFB_RS06160

31. glycerol-3-phosphate acyltransferase (C18:1), EC 2.3.1.15
   2 H+ + Glycerol-3-phosphate + Octadecenoyl-ACP → ACP + 1-octadec-11-enoyl-sn-glycerol 3-phosphate  (cytosol)
   Genes: RATSFB_RS02890

32. 1-octadec-7-enoyl-sn-glycerol 3-phosphate O-acyltransferase (n-C18:1), EC 2.3.1.51
   H+ + Octadecenoyl-ACP + 1-octadec-11-enoyl-sn-glycerol 3-phosphate → ACP + 1,2-dioctadec-11-enoyl-sn-glycerol 3-phosphate  (cytosol)
   Genes: RATSFB_RS06070 and RATSFB_RS05570

33. diacylglycerol kinase (n-C18:1), EC 2.7.1.107
   ATP + 1,2-Diacyl-sn-glycerol dioctadec-11-enoyl ⇌ ADP + 1,2-dioctadec-11-enoyl-sn-glycerol 3-phosphate  (cytosol)
   Genes: RATSFB_RS02420

34. CDP-diacylglycerol synthetase (n-C18:1), EC 2.7.7.41
   CTP + 1,2-dioctadec-11-enoyl-sn-glycerol 3-phosphate ⇌ PPi + H+ + CDP-1,2-dioctadec-11-enoylglycerol  (cytosol)
   Genes: RATSFB_RS03285

35. Phosphatidylglycerol synthase (n-C14:1), EC 2.7.8.5
   Glycerol-3-phosphate + CDP-1,2-ditetradec-7-enoylglycerol ⇌ CMP + Phosphatidylglycerophosphate ditetradec-7-enoyl  (cytosol)
   Genes: RATSFB_RS03390

36. Lysophospholipase L2 (2-acylglycerophosphotidate, n-C14:0), EC 3.1.1.5
   H2O + 2-tetradecanoyl-sn-glycerol 3-phosphate ⇌ 2 H+ + Glycerol-3-phosphate + Myristic acid  (cytosol)
   Genes: RATSFB_RS06160

37. glycerol-3-phosphate acyltransferase (C14:1), EC 2.3.1.15
   2 H+ + Glycerol-3-phosphate + Tetradecenoyl-ACP → ACP + 1-tetradec-7-enoyl-sn-glycerol 3-phosphate  (cytosol)
   Genes: RATSFB_RS02890

38. Lysophospholipase L1 (2-acylglycerophosphotidate, n-C14:1) (periplasm), EC 3.1.1.5
   H2O + 1-tetradec-7-enoyl-sn-glycerol 3-phosphate → 2 H+ + Glycerol-3-phosphate + tetradecenoate  (cytosol)
   Genes: RATSFB_RS06160

39. glycerol-3-phosphate acyltransferase (C16:1), EC 2.3.1.15
   2 H+ + Glycerol-3-phosphate + Hexadecenoyl-ACP → ACP + 1-hexadec-9-enoyl-sn-glycerol 3-phosphate  (cytosol)
   Genes: RATSFB_RS02890

40. 1-hexadec-7-enoyl-sn-glycerol 3-phosphate O-acyltransferase (n-C16:1), EC 2.3.1.51
   H+ + Hexadecenoyl-ACP + 1-hexadec-9-enoyl-sn-glycerol 3-phosphate → ACP + 1,2-dihexadec-9-enoyl-sn-glycerol 3-phosphate  (cytosol)
   Genes: RATSFB_RS06070 and RATSFB_RS05570

41. CDP-diacylglycerol synthetase (n-C16:1), EC 2.7.7.41
   CTP + 1,2-dihexadec-9-enoyl-sn-glycerol 3-phosphate ⇌ PPi + H+ + CDP-1,2-dihexadec-9-enoylglycerol  (cytosol)
   Genes: RATSFB_RS03285

42. Phosphatidylglycerol synthase (n-C16:1), EC 2.7.8.5
   Glycerol-3-phosphate + CDP-1,2-dihexadec-9-enoylglycerol ⇌ CMP + Phosphatidylglycerophosphate dihexadec-9-enoyl  (cytosol)
   Genes: RATSFB_RS03390

43. diacylglycerol kinase (n-C16:1), EC 2.7.1.107
   ATP + 1,2-Diacyl-sn-glycerol dihexadec-9-enoyl ⇌ ADP + 1,2-dihexadec-9-enoyl-sn-glycerol 3-phosphate  (cytosol)
   Genes: RATSFB_RS02420

44. Lysophospholipase L1 (2-acylglycerophosphotidate, n-C16:1) (periplasm), EC 3.1.1.5
   H2O + 1-hexadec-9-enoyl-sn-glycerol 3-phosphate ⇌ 2 H+ + Glycerol-3-phosphate + hexadecenoate  (cytosol)
   Genes: RATSFB_RS06160

45. glycerol-3-phosphate acyltransferase (C16:0), EC 2.3.1.15
   2 H+ + Glycerol-3-phosphate + Palmitoyl-ACP → ACP + 1-hexadecanoyl-sn-glycerol 3-phosphate  (cytosol)
   Genes: RATSFB_RS02890

46. 1-hexadecanoyl-sn-glycerol 3-phosphate O-acyltransferase (n-C16:0), EC 2.3.1.51
   H+ + Palmitoyl-ACP + 1-hexadecanoyl-sn-glycerol 3-phosphate → ACP + 1,2-dihexadecanoyl-sn-glycerol 3-phosphate  (cytosol)
   Genes: RATSFB_RS06070 and RATSFB_RS05570

47. diacylglycerol kinase (n-C16:0), EC 2.7.1.107
   ATP + 1,2-Diacyl-sn-glycerol dihexadecanoyl ⇌ ADP + 1,2-dihexadecanoyl-sn-glycerol 3-phosphate  (cytosol)
   Genes: RATSFB_RS02420

48. CDP-diacylglycerol synthetase (n-C16:0), EC 2.7.7.41
   CTP + 1,2-dihexadecanoyl-sn-glycerol 3-phosphate ⇌ PPi + H+ + CDP-1,2-dihexadecanoylglycerol  (cytosol)
   Genes: RATSFB_RS03285

49. CDPglycerol phosphoglycerohydrolase, EC 3.6.1.16
   CMP + 2 H+ + Glycerol-3-phosphate → H2O + CDPglycerol  (cytosol)

50. Lysophospholipase L1 (2-acylglycerophosphoglycerol, n-C16:1) (periplasm), EC 3.1.1.5
   H2O + 1-Acyl-sn-glycero-3-phosphoglycerol hexadec-9-enoyl ⇌ H+ + Glycerophosphoglycerol + hexadecenoate  (cytosol)
   Genes: RATSFB_RS06160

51. Lysophospholipase L2 (2-acylglycerophosphoglycerol, n-C12:0), EC 3.1.1.5
   H2O + 2-Acyl-sn-glycero-3-phosphoglycerol dodecanoyl ⇌ H+ + ddca + Glycerophosphoglycerol  (cytosol)
   Genes: RATSFB_RS06160

52. Lysophospholipase L1 (2-acylglycerophosphoethanolamine, n-C12:0) (periplasm), EC 3.1.1.5
   H2O + 1-Acyl-sn-glycero-3-phosphoethanolamine dodecanoyl ⇌ H+ + Glycerophosphoethanolamine + ddca  (cytosol)
   Genes: RATSFB_RS06160

53. Lysophospholipase L2 (2-acylglycerophosphoethanolamine, n-C18:1), EC 3.1.1.5
   H2O + 2-Acyl-sn-glycero-3-phosphoethanolamine octadec-11-enoyl ⇌ H+ + Glycerophosphoethanolamine + octadecenoate  (cytosol)
   Genes: RATSFB_RS06160

54. Lysophospholipase L2 (2-acylglycerophosphoethanolamine, n-C14:0), EC 3.1.1.5
   H2O + 2-Acyl-sn-glycero-3-phosphoethanolamine tetradecanoyl ⇌ H+ + Glycerophosphoethanolamine + Myristic acid  (cytosol)
   Genes: RATSFB_RS06160

55. Lysophospholipase L2 (2-acylglycerophosphoethanolamine, n-C18:0), EC 3.1.1.5
   H2O + 2-Acyl-sn-glycero-3-phosphoethanolamine (n-C18:0) ⇌ H+ + Glycerophosphoethanolamine + ocdca  (cytosol)
   Genes: RATSFB_RS06160

56. Lysophospholipase L1 (2-acylglycerophosphoethanolamine, n-C14:0) (periplasm), EC 3.1.1.5
   H2O + 1-Acyl-sn-glycero-3-phosphoethanolamine tetradecanoyl ⇌ H+ + Glycerophosphoethanolamine + Myristic acid  (cytosol)
   Genes: RATSFB_RS06160

57. Lysophospholipase L1 (2-acylglycerophosphoethanolamine, n-C16:0) (periplasm), EC 3.1.1.5
   H2O + 1-Acyl-sn-glycero-3-phosphoethanolamine hexadecanoyl ⇌ H+ + Palmitate + Glycerophosphoethanolamine  (cytosol)
   Genes: RATSFB_RS06160

58. Lysophospholipase L1 (2-acylglycerophosphoglycerol, n-C16:0) (periplasm), EC 3.1.1.5
   H2O + 1-Acyl-sn-glycero-3-phosphoglycerol hexadecanoyl ⇌ H+ + Palmitate + Glycerophosphoglycerol  (cytosol)
   Genes: RATSFB_RS06160

59. Lysophospholipase L2 (2-acylglycerophosphoglycerol, n-C16:0), EC 3.1.1.5
   H2O + 2-Acyl-sn-glycero-3-phosphoglycerol hexadecanoyl ⇌ H+ + Palmitate + Glycerophosphoglycerol  (cytosol)
   Genes: RATSFB_RS06160

60. Lysophospholipase L1 (2-acylglycerophosphoglycerol, n-C18:0) (periplasm), EC 3.1.1.5
   H2O + 1-Acyl-sn-glycero-3-phosphoglycerol octadecanoyl ⇌ H+ + ocdca + Glycerophosphoglycerol  (cytosol)
   Genes: RATSFB_RS06160

61. Lysophospholipase L2 (2-acylglycerophosphoglycerol, n-C18:0), EC 3.1.1.5
   H2O + 2-Acyl-sn-glycero-3-phosphoglycerol octadecanoyl ⇌ H+ + ocdca + Glycerophosphoglycerol  (cytosol)
   Genes: RATSFB_RS06160

62. Lysophospholipase L1 (2-acylglycerophosphoglycerol, n-C14:1) (periplasm), EC 3.1.1.5
   H2O + 1-Acyl-sn-glycero-3-phosphoglycerol tetradec-7-enoyl ⇌ H+ + Glycerophosphoglycerol + tetradecenoate  (cytosol)
   Genes: RATSFB_RS06160

63. Lysophospholipase L2 (2-acylglycerophosphoglycerol, n-C14:0), EC 3.1.1.5
   H2O + 2-Acyl-sn-glycero-3-phosphoglycerol tetradecanoyl ⇌ H+ + Glycerophosphoglycerol + Myristic acid  (cytosol)
   Genes: RATSFB_RS06160

64. Lysophospholipase L2 (2-acylglycerophosphoglycerol, n-C18:1), EC 3.1.1.5
   H2O + 2-Acyl-sn-glycero-3-phosphoglycerol octadec-11-enoyl ⇌ H+ + Glycerophosphoglycerol + octadecenoate  (cytosol)
   Genes: RATSFB_RS06160

65. Lysophospholipase L1 (2-acylglycerophosphoglycerol, n-C12:0) (periplasm), EC 3.1.1.5
   H2O + 1-Acyl-sn-glycero-3-phosphoglycerol dodecanoyl ⇌ H+ + ddca + Glycerophosphoglycerol  (cytosol)
   Genes: RATSFB_RS06160

66. Lysophospholipase L1 (2-acylglycerophosphoglycerol, n-C14:0) (periplasm), EC 3.1.1.5
   H2O + 1-Acyl-sn-glycero-3-phosphoglycerol tetradecanoyl ⇌ H+ + Glycerophosphoglycerol + Myristic acid  (cytosol)
   Genes: RATSFB_RS06160

67. Lysophospholipase L1 (2-acylglycerophosphoglycerol, n-C18:1) (periplasm), EC 3.1.1.5
   H2O + 1-Acyl-sn-glycero-3-phosphoglycerol octadec-11-enoyl ⇌ H+ + Glycerophosphoglycerol + octadecenoate  (cytosol)
   Genes: RATSFB_RS06160

68. Lysophospholipase L2 (2-acylglycerophosphoglycerol, n-C16:1), EC 3.1.1.5
   H2O + 2-Acyl-sn-glycero-3-phosphoglycerol hexadec-9-enoyl ⇌ H+ + Glycerophosphoglycerol + hexadecenoate  (cytosol)
   Genes: RATSFB_RS06160

69. Lysophospholipase L2 (2-acylglycerophosphoethanolamine, n-C16:1), EC 3.1.1.5
   H2O + 2-Acyl-sn-glycero-3-phosphoethanolamine hexadec-9-enoyl ⇌ H+ + Glycerophosphoethanolamine + hexadecenoate  (cytosol)
   Genes: RATSFB_RS06160

70. Lysophospholipase L1 (2-acylglycerophosphoethanolamine, n-C14:1) (periplasm), EC 3.1.1.5
   H2O + 1-Acyl-sn-glycero-3-phosphoethanolamine tetradec-7-enoyl ⇌ H+ + Glycerophosphoethanolamine + tetradecenoate  (cytosol)
   Genes: RATSFB_RS06160

71. 1-tetradec-7-enoyl-sn-glycerol 3-phosphate O-acyltransferase (n-C14:1), EC 2.3.1.51
   H+ + Tetradecenoyl-ACP + 1-tetradec-7-enoyl-sn-glycerol 3-phosphate → ACP + 1,2-ditetradec-7-enoyl-sn-glycerol 3-phosphate  (cytosol)
   Genes: RATSFB_RS06070 and RATSFB_RS05570

72. diacylglycerol kinase (n-C14:1), EC 2.7.1.107
   ATP + 1,2-Diacyl-sn-glycerol ditetradec-7-enoyl ⇌ ADP + 1,2-ditetradec-7-enoyl-sn-glycerol 3-phosphate  (cytosol)
   Genes: RATSFB_RS02420

73. CDP-diacylglycerol synthetase (n-C14:1), EC 2.7.7.41
   CTP + 1,2-ditetradec-7-enoyl-sn-glycerol 3-phosphate ⇌ PPi + H+ + CDP-1,2-ditetradec-7-enoylglycerol  (cytosol)
   Genes: RATSFB_RS03285

74. 1-octadecanoyl-sn-glycerol 3-phosphate O-acyltransferase (n-C18:0), EC 2.3.1.51
   2 H+ + Octadecanoyl-ACP + 1-octadecanoyl-sn-glycerol 3-phosphate → ACP + 1,2-dioctadecanoyl-sn-glycerol 3-phosphate  (cytosol)
   Genes: RATSFB_RS06070 and RATSFB_RS05570

75. CDP-diacylglycerol synthetase (n-C18:0), EC 2.7.7.41
   CTP + 1,2-dioctadecanoyl-sn-glycerol 3-phosphate ⇌ PPi + H+ + CDP-1,2-dioctadecanoylglycerol  (cytosol)
   Genes: RATSFB_RS03285

76. Phosphatidylserine syntase (n-C18:0), EC 2.7.8.8
   L-Serine + CDP-1,2-dioctadecanoylglycerol → CMP + 2 H+ + phosphatidylserine dioctadecanoyl  (cytosol)

77. Phosphatidylserine decarboxylase (n-C18:0), EC 4.1.1.65
   2 H+ + phosphatidylserine dioctadecanoyl → CO2 + phosphatidylethanolamine dioctadecanoyl  (cytosol)

78. diacylglycerol kinase (n-C18:0), EC 2.7.1.107
   ATP + 1,2-Diacyl-sn-glycerol dioctadecanoyl ⇌ ADP + 1,2-dioctadecanoyl-sn-glycerol 3-phosphate  (cytosol)
   Genes: RATSFB_RS02420

79. cardiolipin hydrolase (periplasm, n-C18:0)
   1,2-dioctadecanoyl-sn-glycerol 3-phosphate + Phosphatidylglycerol dioctadecanoyl → H2O + cardiolipin tetraoctadecanoyl  (cytosol)

80. cardiolipin synthase (periplasmic, n-C18:0)
   Glycerol + cardiolipin tetraoctadecanoyl → 2 Phosphatidylglycerol dioctadecanoyl  (cytosol)

81. Lysophospholipase L2 (2-acylglycerophosphoglycerol, n-C14:1), EC 3.1.1.5
   H2O + 2-Acyl-sn-glycero-3-phosphoglycerol tetradec-7-enoyl → H+ + Glycerophosphoglycerol + tetradecenoate  (cytosol)
   Genes: RATSFB_RS06160

82. Lysophospholipase L2 (2-acylglycerophosphoethanolamine, n-C14:1), EC 3.1.1.5
   H2O + 2-Acyl-sn-glycero-3-phosphoethanolamine tetradec-7-enoyl → H+ + Glycerophosphoethanolamine + tetradecenoate  (cytosol)
   Genes: RATSFB_RS06160

83. Lysophospholipase L1 (2-acylglycerophosphoethanolamine, n-C18:0) (periplasm), EC 3.1.1.5
   H2O + H+ + L-2-Lysophosphatidylethanolamine → Glycerophosphoethanolamine + ocdca  (cytosol)
   Genes: RATSFB_RS06160

84. Lysophospholipase L2 (2-acylglycerophosphotidate, n-C14:1), EC 3.1.1.5
   H2O + 2-tetradec-7-enoyl-sn-glycerol 3-phosphate → 2 H+ + Glycerol-3-phosphate + tetradecenoate  (cytosol)
   Genes: RATSFB_RS06160

Genes: RATSFB_RS06160, RATSFB_RS06070, RATSFB_RS05570, RATSFB_RS02420, RATSFB_RS03285, RATSFB_RS03610, RATSFB_RS02890, RATSFB_RS03390